A KEGG organism pathway
Organism: Cygnus atratus (black swan) (Eukaryotes > Animals > Birds > Anseriformes)
Genes are placed on KEGG's reference pathway by orthology. The organism may not use every step.

[Reaction sequence 1]
1. L-Tyrosine => 3-(4-Hydroxyphenyl)pyruvate. L-Tyrosine + 2-Oxoglutarate <=> 3-(4-Hydroxyphenyl)pyruvate + L-Glutamate (R00734, EC 2.6.1.1, 2.6.1.5). Catalysed by tyrosine aminotransferase: TAT (118257816); aspartate aminotransferase, cytoplasmic: GOT1 (118244429); aspartate aminotransferase, mitochondrial: GOT2 (118246583). Alternatively: L-Tyrosine + H2O + Oxygen <=> 3-(4-Hydroxyphenyl)pyruvate + Ammonia + Hydrogen peroxide (R00729, EC 1.4.3.2). Catalysed by L-amino-acid oxidase: IL4I1 (118260272).
2. 3-(4-Hydroxyphenyl)pyruvate => Homogentisate. 3-(4-Hydroxyphenyl)pyruvate + Oxygen <=> Homogentisate + CO2 (R02521, EC 1.13.11.27). Catalysed by 4-hydroxyphenylpyruvate dioxygenase: HPD (118257636).
3. Homogentisate => 4-Maleylacetoacetate. Homogentisate + Oxygen <=> 4-Maleylacetoacetate (R02519, EC 1.13.11.5). Catalysed by homogentisate 1,2-dioxygenase: HGD (118244884).
4. 4-Maleylacetoacetate <=> 4-Fumarylacetoacetate (R03181, EC 5.2.1.2). Catalysed by maleylacetoacetate isomerase: GSTZ1 (118244462).
5. 4-Fumarylacetoacetate => Acetoacetate + Fumarate. Acetoacetate + Fumarate <=> 4-Fumarylacetoacetate + H2O (R01364, EC 3.7.1.2). Catalysed by fumarylacetoacetase: FAH (118251943).

[Reaction sequence 2]
1. L-Tyrosine => 3,4-Dihydroxy-L-phenylalanine. L-Tyrosine + Oxygen <=> 3,4-Dihydroxy-L-phenylalanine + H2O (R00731, EC 1.14.18.1). Catalysed by tyrosinase: TYR (118245940). Alternatively: Tetrahydrobiopterin + L-Tyrosine + Oxygen <=> 3,4-Dihydroxy-L-phenylalanine + Dihydrobiopterin + H2O (R01815, EC 1.14.16.2). Catalysed by tyrosine 3-monooxygenase: TH (118244591), 118254192.
2. 3,4-Dihydroxy-L-phenylalanine => Dopamine. 3,4-Dihydroxy-L-phenylalanine <=> Dopamine + CO2 (R02080, EC 4.1.1.28). Catalysed by aromatic-L-amino-acid/L-tryptophan decarboxylase: DDC (118251065).
3. Dopamine => L-Noradrenaline. Dopamine + 2 Ascorbate + Oxygen <=> L-Noradrenaline + 2 Monodehydroascorbate + H2O (R02535, EC 1.14.17.1). Catalysed by dopamine beta-monooxygenase: DBH (118252230).
4. L-Noradrenaline => L-Adrenaline. S-Adenosyl-L-methionine + L-Noradrenaline <=> S-Adenosyl-L-homocysteine + L-Adrenaline (R02533, EC 2.1.1.28). Catalysed by phenylethanolamine N-methyltransferase: PNMT (118261284).

[Reaction sequence 3]
1. L-Tyrosine => 3-Iodo-L-tyrosine. Hydroiodic acid + 3-Iodo-L-tyrosine <=> Iodine + L-Tyrosine (R03539, EC 1.11.1.8). Catalysed by thyroid peroxidase: TPO (118246103).
2. 3-Iodo-L-tyrosine => 3,5-Diiodo-L-tyrosine. Hydroiodic acid + 3,5-Diiodo-L-tyrosine <=> 3-Iodo-L-tyrosine + Iodine (R03973, EC 1.11.1.8). Catalysed by thyroid peroxidase: TPO.
3. 3,5-Diiodo-L-tyrosine => Triiodothyronine. 3-Iodo-L-tyrosine + 3,5-Diiodo-L-tyrosine + Hydrogen peroxide <=> Triiodothyronine + Dehydroalanine + 2 H2O (R03953, EC 1.11.1.8). Catalysed by thyroid peroxidase: TPO.
4. From the product of step 2: 3,5-Diiodo-L-tyrosine => Thyroxine. 2 3,5-Diiodo-L-tyrosine + Hydrogen peroxide <=> Thyroxine + Dehydroalanine + 2 H2O (R03208, EC 1.11.1.8). Catalysed by thyroid peroxidase: TPO.

[Further reactions]
  3,4-Dihydroxyphenylacetaldehyde => 3,4-Dihydroxyphenylacetate. 3,4-Dihydroxyphenylacetaldehyde + NAD+ + H2O <=> 3,4-Dihydroxyphenylacetate + NADH + H+ (R03300, EC 1.2.1.5). Catalysed by aldehyde dehydrogenase (NAD(P)+): 118244692, 118244693.
  3,4-Dihydroxyphenylacetate => Homovanillate. S-Adenosyl-L-methionine + 3,4-Dihydroxyphenylacetate <=> S-Adenosyl-L-homocysteine + Homovanillate (R03304, EC 2.1.1.6). Catalysed by catechol O-methyltransferase: COMT (118252987).
  3,4-Dihydroxyphenylacetaldehyde => 3,4-Dihydroxyphenylacetate. 3,4-Dihydroxyphenylacetaldehyde + NADP+ + H2O <=> 3,4-Dihydroxyphenylacetate + NADPH + H+ (R03302, EC 1.2.1.5). Catalysed by aldehyde dehydrogenase (NAD(P)+): 118244692, 118244693.
  L-Dopachrome <=> 5,6-Dihydroxyindole-2-carboxylate (R03673, EC 5.3.3.12). Catalysed by dopachrome tautomerase: DCT (118257188).
  5,6-Dihydroxyindole-2-carboxylate => 5,6-Indolequinone-2-carboxylic acid. 2 5,6-Dihydroxyindole-2-carboxylate + Oxygen <=> 2 5,6-Indolequinone-2-carboxylic acid + 2 H2O (R08965, EC 1.14.18.-). Catalysed by tyrosinase-related protein 1: TYRP1 (118259831).
  5,6-Dihydroxyindole => Indole-5,6-quinone. 2 5,6-Dihydroxyindole + Oxygen <=> 2 Indole-5,6-quinone + 2 H2O (R04884, EC 1.14.18.1). Catalysed by tyrosinase: TYR.
  L-Tyrosine => Tyramine. L-Tyrosine <=> Tyramine + CO2 (R00736, EC 4.1.1.28). Catalysed by aromatic-L-amino-acid/L-tryptophan decarboxylase: DDC.
  Tyramine => 4-Hydroxyphenylacetaldehyde. Tyramine + H2O + Oxygen <=> 4-Hydroxyphenylacetaldehyde + Ammonia + Hydrogen peroxide (R02382, EC 1.4.3.21, 1.4.3.4). Catalysed by monoamine oxidase: 118245697, MAOB (118245758); primary-amine oxidase: 118259104, 118259142.
  4-Hydroxyphenylacetaldehyde <=> 4-Hydroxyphenylacetate. 4-Hydroxyphenylacetaldehyde + NAD+ + H2O <=> 4-Hydroxyphenylacetate + NADH + H+ (R02695, EC 1.2.1.5). Catalysed by aldehyde dehydrogenase (NAD(P)+): 118244692, 118244693.
  3-Fumarylpyruvate => Pyruvate + Fumarate. 3-Fumarylpyruvate + H2O <=> Fumarate + Pyruvate (R01085, EC 3.7.1.5). Catalysed by acylpyruvate hydrolase: FAHD1 (118256404).
  Gentisate aldehyde => 2,5-Dihydroxybenzoate. 2,5-Dihydroxybenzoate + Hydrogen peroxide <=> Gentisate aldehyde + Oxygen + H2O (R02657, EC 1.2.3.1). Catalysed by aldehyde oxidase: AOX1 (118260962).
  4-Hydroxyphenylacetaldehyde <=> 4-Hydroxyphenylacetate. 4-Hydroxyphenylacetaldehyde + NADP+ + H2O <=> 4-Hydroxyphenylacetate + NADPH + H+ (R02697, EC 1.2.1.5). Catalysed by aldehyde dehydrogenase (NAD(P)+): 118244692, 118244693.
  L-Tyrosine => Dopaquinone. 3,4-Dihydroxy-L-phenylalanine + L-Tyrosine + Oxygen <=> Dopaquinone + 3,4-Dihydroxy-L-phenylalanine + H2O (R02078, EC 1.14.18.1). Catalysed by tyrosinase: TYR.
  3-(4-Hydroxyphenyl)pyruvate <=> 2-Hydroxy-3-(4-hydroxyphenyl)propenoate (R03342, EC 5.3.2.1). Catalysed by phenylpyruvate tautomerase: 118252993, 118252999.
  Dopamine => 3,4-Dihydroxyphenylacetaldehyde. Dopamine + H2O + Oxygen <=> 3,4-Dihydroxyphenylacetaldehyde + Ammonia + Hydrogen peroxide (R04300, EC 1.4.3.21, 1.4.3.4). Catalysed by monoamine oxidase: 118245697, MAOB; primary-amine oxidase: 118259104, 118259142.
  Dopamine => 3-Methoxytyramine. S-Adenosyl-L-methionine + Dopamine <=> S-Adenosyl-L-homocysteine + 3-Methoxytyramine (R04301, EC 2.1.1.6). Catalysed by catechol O-methyltransferase: COMT.
  3-Methoxytyramine => 3-Methoxy-4-hydroxyphenylacetaldehyde. 3-Methoxytyramine + H2O + Oxygen <=> 3-Methoxy-4-hydroxyphenylacetaldehyde + Hydrogen peroxide + Ammonia (R04890, EC 1.4.3.4). Catalysed by monoamine oxidase: 118245697, MAOB.
  3-Methoxy-4-hydroxyphenylacetaldehyde => Homovanillate. 3-Methoxy-4-hydroxyphenylacetaldehyde + NAD+ + H2O <=> Homovanillate + NADH + H+ (R04888, EC 1.2.1.5). Catalysed by aldehyde dehydrogenase (NAD(P)+): 118244692, 118244693.
  3-Methoxy-4-hydroxyphenylacetaldehyde => Homovanillate. 3-Methoxy-4-hydroxyphenylacetaldehyde + NADP+ + H2O <=> Homovanillate + NADPH + H+ (R04889, EC 1.2.1.5). Catalysed by aldehyde dehydrogenase (NAD(P)+): 118244692, 118244693.
  L-Noradrenaline => 3,4-Dihydroxymandelaldehyde. L-Noradrenaline + H2O + Oxygen <=> 3,4-Dihydroxymandelaldehyde + Ammonia + Hydrogen peroxide (R02532, EC 1.4.3.4). Catalysed by monoamine oxidase: 118245697, MAOB.
  3,4-Dihydroxymandelaldehyde <=> 3,4-Dihydroxymandelate. 3,4-Dihydroxymandelaldehyde + NAD+ + H2O <=> 3,4-Dihydroxymandelate + NADH + H+ (R04882, EC 1.2.1.5). Catalysed by aldehyde dehydrogenase (NAD(P)+): 118244692, 118244693.
  3,4-Dihydroxymandelate <=> 3-Methoxy-4-hydroxymandelate. S-Adenosyl-L-methionine + 3,4-Dihydroxymandelate <=> S-Adenosyl-L-homocysteine + 3-Methoxy-4-hydroxymandelate (R04887, EC 2.1.1.6). Catalysed by catechol O-methyltransferase: COMT.
  3,4-Dihydroxymandelaldehyde <=> 3,4-Dihydroxymandelate. 3,4-Dihydroxymandelaldehyde + NADP+ + H2O <=> 3,4-Dihydroxymandelate + NADPH + H+ (R04883, EC 1.2.1.5). Catalysed by aldehyde dehydrogenase (NAD(P)+): 118244692, 118244693.
  L-Noradrenaline => L-Normetanephrine. S-Adenosyl-L-methionine + L-Noradrenaline <=> S-Adenosyl-L-homocysteine + L-Normetanephrine (R02534, EC 2.1.1.6). Catalysed by catechol O-methyltransferase: COMT.
  L-Normetanephrine => 3-Methoxy-4-hydroxyphenylglycolaldehyde. L-Normetanephrine + H2O + Oxygen <=> 3-Methoxy-4-hydroxyphenylglycolaldehyde + Ammonia + Hydrogen peroxide (R04893, EC 1.4.3.4). Catalysed by monoamine oxidase: 118245697, MAOB.
  3-Methoxy-4-hydroxyphenylglycolaldehyde => 3-Methoxy-4-hydroxymandelate. 3-Methoxy-4-hydroxyphenylglycolaldehyde + NAD+ + H2O <=> 3-Methoxy-4-hydroxymandelate + NADH + H+ (R04891, EC 1.2.1.5). Catalysed by aldehyde dehydrogenase (NAD(P)+): 118244692, 118244693.
  3-Methoxy-4-hydroxyphenylglycolaldehyde => 3-Methoxy-4-hydroxymandelate. 3-Methoxy-4-hydroxyphenylglycolaldehyde + NADP+ + H2O <=> 3-Methoxy-4-hydroxymandelate + NADPH + H+ (R04892, EC 1.2.1.5). Catalysed by aldehyde dehydrogenase (NAD(P)+): 118244692, 118244693.
  L-Adrenaline => 3,4-Dihydroxymandelaldehyde. L-Adrenaline + H2O + Oxygen <=> 3,4-Dihydroxymandelaldehyde + Methylamine + Hydrogen peroxide (R02919, EC 1.4.3.4). Catalysed by monoamine oxidase: 118245697, MAOB.
  L-Adrenaline => L-Metanephrine. S-Adenosyl-L-methionine + L-Adrenaline <=> S-Adenosyl-L-homocysteine + L-Metanephrine (R02920, EC 2.1.1.6). Catalysed by catechol O-methyltransferase: COMT.
  L-Metanephrine => 3-Methoxy-4-hydroxyphenylglycolaldehyde. L-Metanephrine + H2O + Oxygen <=> 3-Methoxy-4-hydroxyphenylglycolaldehyde + Hydrogen peroxide + Methylamine (R04894, EC 1.4.3.4). Catalysed by monoamine oxidase: 118245697, MAOB.
  3,4-Dihydroxyphenylethyleneglycol <=> 3,4-Dihydroxymandelaldehyde. 3,4-Dihydroxyphenylethyleneglycol + NAD+ <=> 3,4-Dihydroxymandelaldehyde + NADH + H+ (R04880, EC 1.1.1.1). Catalysed by S-(hydroxymethyl)glutathione dehydrogenase / alcohol dehydrogenase: 118250534; alcohol dehydrogenase 1/7: 118243545, 118245725, 118259454, 118261538.
  3,4-Dihydroxyphenylethyleneglycol => 3-Methoxy-4-hydroxyphenylethyleneglycol. S-Adenosyl-L-methionine + 3,4-Dihydroxyphenylethyleneglycol <=> S-Adenosyl-L-homocysteine + 3-Methoxy-4-hydroxyphenylethyleneglycol (R04881, EC 2.1.1.6). Catalysed by catechol O-methyltransferase: COMT.

Name of this pathway: Tyrosine metabolism - Cygnus atratus (black swan)
KEGG pathway cata00350
Class: Metabolism > Amino acid metabolism

[Modules complete in this genome]
  Thyroid hormone biosynthesis, tyrosine => triiodothyronine/thyroxine (M00043)
  Catecholamine biosynthesis, tyrosine => dopamine => noradrenaline => adrenaline (M00042)
  Tyrosine degradation, tyrosine => homogentisate (M00044)
